Pathway: ABC transporters - Taeniopygia guttata (zebra finch)
KEGG pathway tgu02010
Organism: Taeniopygia guttata (zebra finch) (Eukaryotes > Animals > Birds > Passeriformes)
The steps and any description are KEGG's general ones. This genome's genes are matched to them by orthology.
Class: Environmental Information Processing > Membrane transport

The ATP-binding cassette (ABC) transporters form one of the largest known protein families, and are widespread in bacteria, archaea, and eukaryotes. They couple ATP hydrolysis to active transport of a wide variety of substrates such as ions, sugars, lipids, sterols, peptides, proteins, and drugs. The structure of a prokaryotic ABC transporter usually consists of three components; typically two integral membrane proteins each having six transmembrane segments, two peripheral proteins that bind and hydrolyze ATP, and a periplasmic (or lipoprotein) substrate-binding protein. Many of the genes for the three components form operons as in fact observed in many bacterial and archaeal genomes. On the other hand, in a typical eukaryotic ABC transporter, the membrane spanning protein and the ATP-binding protein are fused, forming a multi-domain protein with the membrane-spanning domain (MSD) and the nucleotide-binding domain (NBD).

Genes:
* CFTR (100222243): cystic fibrosis transmembrane conductance regulator [K05031; EC 5.6.1.6]
* ABCC8 (100223853): ATP-binding cassette sub-family C member 8 isoform X1 [K05032]
* ABCC9 (100225907): ATP-binding cassette sub-family C member 9 isoform X1 [K05033]
* ABCA7 (100220408): phospholipid-transporting ATPase ABCA7 isoform X1 [K05641]
* ABCA1 (100220820): phospholipid-transporting ATPase ABCA1 isoform X2 [K05641]
* ABCA2 (100231140): ATP-binding cassette sub-family A member 2 isoform X1 [K05642]
* ABCA3 (100224528): ATP-binding cassette sub-family A member 3 [K05643]
* ABCA4 (100217716): retinal-specific phospholipid-transporting ATPase ABCA4 [K05644]
* ABCA12 (100219188): ATP-binding cassette sub-family A member 12 [K05646]
* ABCA13 (100221853): ATP-binding cassette sub-family A member 13 [K05647]
* ABCA5 (100228836): LOW QUALITY PROTEIN: ATP-binding cassette sub-family A member 5 [K05648]
* 100223114: ATP-binding cassette sub-family A member 10 [K05651]
* 115497648: ATP-binding cassette sub-family A member 9 [K05651]
* 115492664: antigen peptide transporter 2 [K05654; EC 7.4.2.14]
* ABCB8 (115493591): mitochondrial potassium channel ATP-binding subunit [K05655]
* ABCB9 (100218961): ATP-binding cassette sub-family B member 9 [K05656]
* ABCB10 (100225114): ATP-binding cassette sub-family B member 10, mitochondrial [K05657]
* ABCB1 (100221908): ATP-dependent translocase ABCB1 isoform X1 [K05658; EC 7.6.2.2]
* ABCB5 (100229243): ATP-binding cassette sub-family B member 5 isoform X1 [K05660]
* ABCB6 (100227512): ATP-binding cassette sub-family B member 6, mitochondrial [K05661]
* ABCB7 (100225593): ATP-binding cassette sub-family B member 7, mitochondrial [K05662]
* ABCB11 (100232273): bile salt export pump [K05664]
* 100227445: multidrug resistance-associated protein 1 isoform X2 [K05665; EC 7.6.2.3]
* ABCC2 (100222848): canalicular multispecific organic anion transporter 1 [K05666]
* ABCC3 (100224579): canalicular multispecific organic anion transporter 2 isoform X1 [K05667]
* ABCC5 (100224018): multidrug resistance-associated protein 5 isoform X2 [K05668]
* ABCC6 (100224564): multidrug resistance-associated protein 6 isoform X1 [K05669]
* ABCC4 (100232363): multidrug resistance-associated protein 4 isoform X1 [K05673]
* ABCC10 (100217747): multidrug resistance-associated protein 7 [K05674]
* ABCD2 (100221578): ATP-binding cassette sub-family D member 2 [K05676; EC 7.6.2.4]
* ABCD3 (100218710): ATP-binding cassette sub-family D member 3 isoform X1 [K05677; EC 7.6.2.4]
* ABCD4 (100230547): ATP-binding cassette sub-family D member 4 isoform X1 [K05678; EC 7.6.2.8]
* ABCG1 (100222171): ATP-binding cassette sub-family G member 1 isoform X1 [K05679]
* ABCG4 (100228192): ATP-binding cassette sub-family G member 4 [K05680]
* ABCG2 (100221984): broad substrate specificity ATP-binding cassette transporter ABCG2 isoform X1 [K05681]
* 100227038: broad substrate specificity ATP-binding cassette transporter ABCG2 isoform X1 [K05681]
* ABCG5 (100232513): ATP-binding cassette sub-family G member 5 [K05683]
* ABCG8 (100229585): ATP-binding cassette sub-family G member 8 [K05684]
